Organism: Oryza glaberrima
Source: OglaberrimaCyc enzyme list, placed on PMN pathways by enzyme name (computationally predicted pathway/genome database)

Steps:
1. hν [cytosol] + 2 plastoquinone + 4 H+ [out] + 2 H2O [in] => 2 plastoquinol + 4 H+ [in] + dioxygen [in] (EC 1.10.3.9)
   enzyme: photosystem II, encoded by ORGLA06G0293500, ORGLA06G0262800, ORGLA06G0263100, ORGLA06G0269500, ORGLA01G0028600, ORGLA03G0396000, ORGLA03G0396400, ORGLA03G0399500, ORGLA04G0161800, ORGLA02G0339400, ORGLA12G0117100, ORGLA12G0050000, ORGLA10G0125800, ORGLA09G0033400, ORGLA08G0178900, ORGLA03G0162600, ORGLA08G0077200, ORGLA07G0203800, ORGLA07G0003500, ORGLA06G0207000, ORGLA01G0282700, ORGLA11G0191700, ORGLA11G0194700, ORGLA11G0195000, ORGLA01G0183600, ORGLA10G0154000, ORGLA10G0156600, ORGLA10G0156900, ORGLA08G0203400, ORGLA08G0203600, ORGLA08G0205800
2. a plastoquinol + 2 oxidized plastocyanin [in] + 2 H+ [out] => a plastoquinone + 4 H+ [in] + 2 reduced plastocyanin [in] (EC 7.1.1.6)
   enzyme: plastoquinol-plastocyanin reductase, encoded by ORGLA01G0107800, ORGLA06G0260300, ORGLA06G0261700, ORGLA06G0269300, ORGLA06G0270100, ORGLA03G0398900, ORGLA03G0399700, ORGLA03G0182900, ORGLA07G0147600, ORGLA06G0239700, ORGLA11G0191500, ORGLA11G0192300, ORGLA10G0153800, ORGLA10G0154300, ORGLA09G0177200, ORGLA08G0205400, ORGLA08G0206000
3. hν [cytosol] + a reduced plastocyanin [in] + an oxidized ferredoxin [iron-sulfur] cluster [out] => an oxidized plastocyanin [in] + a reduced ferredoxin [iron-sulfur] cluster [out] (EC 1.97.1.12)
   enzyme: photosystem I, encoded by ORGLA06G0259000, ORGLA06G0260800, ORGLA06G0260900, ORGLA06G0267500, ORGLA06G0267600, ORGLA06G0271300, ORGLA03G0394500, ORGLA03G0397600, ORGLA03G0397700, ORGLA04G0083500, ORGLA04G0090500, ORGLA10G0119400, ORGLA03G0331200, ORGLA09G0111600, ORGLA07G0116200, ORGLA07G0095000, ORGLA06G0242500, ORGLA06G0244200, ORGLA06G0244300, ORGLA11G0193400, ORGLA11G0193500, ORGLA11G0196700, ORGLA10G0155300, ORGLA10G0155400, ORGLA10G0159600, ORGLA08G0204400, ORGLA08G0204500, ORGLA08G0208200
4. NADP+ [out] + H+ [out] + 2 reduced ferredoxin [iron-sulfur] cluster [out] <=> 2 oxidized ferredoxin [iron-sulfur] cluster [out] + NADPH [out] (EC 1.18.1.2)
   enzyme: ferredoxin-NADP+ reductase, encoded by ORGLA01G0012400, ORGLA12G0022500, ORGLA03G0334900, ORGLA07G0026600, ORGLA02G0002900, ORGLA06G0004900

Genes (41): psbA, psbC, ORGLA06G0269500, ORGLA01G0028600, psbB, ORGLA04G0161800, ORGLA02G0339400, ORGLA12G0117100, ORGLA12G0050000, ORGLA10G0125800, ORGLA09G0033400, ORGLA08G0178900, ORGLA03G0162600, ORGLA08G0077200, ORGLA07G0203800, ORGLA07G0003500, ORGLA01G0282700, ORGLA01G0183600, ORGLA08G0203600, ORGLA01G0107800, ORGLA06G0260300, petA, petB, ORGLA07G0147600, ORGLA09G0177200, psaC, psaB, psaA, ORGLA04G0083500, ORGLA04G0090500, ORGLA10G0119400, ORGLA03G0331200, ORGLA09G0111600, ORGLA07G0116200, ORGLA08G0204500, ORGLA01G0012400, ORGLA12G0022500, ORGLA03G0334900, ORGLA07G0026600, ORGLA02G0002900, ORGLA06G0004900

This is the pathway photosynthesis light reactions

Identifier: PWY-101
Pathway class: Electron Transfer Chains; Photosynthesis
Part of: oxygenic photosynthesis
Expected taxonomic range: Cyanobacteriota; Dictyochophyceae; Glaucocystophyceae; Chlorarachniophyceae; Raphidophyceae; Eustigmatophyceae; Dinophyceae; Chromerida; Bacillariophyta; Cryptophyta; Haptophyceae; Xanthophyceae; Chlorophyta; Euglenozoa; Rhodophyta; Phaeophyceae; Chrysophyceae; Bacteria; Viridiplantae
Evidence in the reference record: experimental

Summary (from the reference record of this pathway):
Photosynthesis is composed of two processes, the light reactions and the dark reactions. The light reactions take place in the two photosystems - photosystem I and photosystem II, where light energy is harvested and is used to power the transfer of electrons from water, via a series of electron donors and acceptors, to the final acceptor NADP+, which is reduced to NADPH. The NADPH generated by the light reactions is used for sugar synthesis in the dark reactions. The light reactions also generate a proton motive force across the thylakoid membrane, and the proton gradient is used to synthesize ATP. There are two general chemical reactions involved in the light reactions: water oxidation in photosystem II, and NADP reduction in photosystem I. Both of the photosystems are large multiprotein complexes contained within the thylakoid membranes of all types of plants, algae and cyanobacteria, and both photosystems capture the light by means of large antennae systems, consisting of chlorophylls and carotenoids. Photosystem II (PSII) utilizes solar energy for splitting water molecules, and transfers the electrons obtained from the water molecule via an electron transfer chain that ends with a plastoquinone. The excitation of the photosystem II reaction center (RC) via light absorption by chlorophylls in the antenna drives the transfer of a very high potential electron from the cluster of four chlorophylls bound to the D1- and D2-proteins (known as P680) to a pheophytin acceptor, resulting in a P680* radical. The radical transfers the electron to a firmly bound a plastoquinone (PQ) called QA, which transfers it to a second, not firmly bound PQ, called QB. When QB is fully reduced and protonated to PLASTOQUINOL-1 (PQH2) form, it diffuses from the QB-binding site into the lipid matrix of the membrane (for more information see photosystem II). The path between the two photosystems is not direct. The QB plastoquinone first transfers the electrons to a third complex, the plastoquinol--plastocyanin reductase (better known as the cytochrome b6f complex monomer), where the electrons are transferred to the protein plastocyanin. Finally plastocyanin travels to photosystem I, and delivers the electrons to one of its components, P700, which is located on the inside of the thylakoids (the lumen). photosystem I (PS I) catalyzes the light driven electron transfer from plastocyanin to a ferredoxin, which is on the stromal side of the membrane. As in photosystem II, photosystem I performs both light capturing and electron transfer. The light capturing is performed by the large antenna system that consists of 90 antenna chlorophylls and 22 carotenoids. The electron transport chain consists of six chlorophylls, two phylloquinones and three [4Fe-4S] iron-sulfur clusters. The electron transfer chain of PS I starts with P700, a heterodimer of a chlorophyll a and a chlorophyll a' (the C13 epimer of chlorophyll a). As in photosystem II, a high energy electron is removed from P700 after excitation by light, and that electron is transferred through the system. The role of the electron delivered from photosystem II by plastocyanin is to re-reduce P700. From P700 the electron is transferred stepwise to A (a chlorophyll a molecule), A0 (another chlorophyll a molecule), A1 (a phylloquinone molecule) and then through three 4Fe4S clusters, named FX, FA and FB. From the terminal 4Fe4S cluster, FB, the electron is transferred to the 2Fe2S cluster of a ferredoxin, which leaves photosystem I and transfers the electron to the ferredoxin-NADP oxidoreductase (EC 1.18.1.2), where NADP+ is finally reduced to NADPH. Under conditions of iron limitation, a flavodoxin may replace the ferredoxin [PMID 15977059]. Cyanobacterial PS I can exist in both trimeric and monomeric forms. The trimeric form has been shown to be the prominent oligomeric state at low light intensity. The monomeric unit of PSI from Synechococcus elongatus consists of 12 protein subunits, to which 127 cofactors are non-covalently bound. Some components of photosystem I and photosystem II in plants are different from those in photosynthetic microbes.
